Organism: Durio zibethinus
Source: MapMan bin assignment (PLAZA 5.0)

Component ALY (4):
Duzib052G0562 Duzib106G0035 Duzib177G0446 Duzib212G0636

Component LIN52-like (2):
Duzib052G0838, Duzib132G1231

Component TCX5/6 (4):
Duzib150G0851 Duzib168G0347 Duzib168G0730 Duzib187G1031

E2F-DP dimer (13):
Duzib041G0322, Duzib093G0797, Duzib093G0938, Duzib093G1221, Duzib093G1515, Duzib106G0487, Duzib106G1077, Duzib128G0343, Duzib128G0810, Duzib128G1563, Duzib150G0449, Duzib168G1069, Duzib170G0364

MapMan bin: Cell cycle organisation > cell cycle control > regulation > MuvB/DREAM regulatory complexes
Identifier: 13.1.2.1
Parent bin: Cell cycle organisation > cell cycle control > regulation
Child terms with annotated genes: Cell cycle organisation > cell cycle control > regulation > MuvB/DREAM regulatory complexes > component ALY (4); Cell cycle organisation > cell cycle control > regulation > MuvB/DREAM regulatory complexes > component LIN52-like (2); Cell cycle organisation > cell cycle control > regulation > MuvB/DREAM regulatory complexes > component TCX5/6 (4); Cell cycle organisation > cell cycle control > regulation > MuvB/DREAM regulatory complexes > E2F-DP dimer (13)
